Organism: Bifidobacterium criceti. Proteins placed by automatic annotation (unreviewed entries).

Sub-pathway: L-threonine from L-aspartate
Step 1 of 5: aspartate kinase (EC 2.7.2.4). Genes: B1526_0727 (A0A2A2EG28), B1526_0726 (A0A2A2EGC1)
  L-aspartate + ATP = 4-phospho-L-aspartate + ADP [RHEA:23776]
Step 2 of 5: aspartate-semialdehyde dehydrogenase (EC 1.2.1.11). Genes: asd (B1526_0728, A0A2A2EFJ6)
  L-aspartate 4-semialdehyde + phosphate + NADP(+) = 4-phospho-L-aspartate + NADPH + H(+) [RHEA:24284]
Step 3 of 5: homoserine dehydrogenase (EC 1.1.1.3). Genes: B1526_0334 (A0A2A2EHP4)
  L-homoserine + NAD(+) = L-aspartate 4-semialdehyde + NADH + H(+) [RHEA:15757]
  L-homoserine + NADP(+) = L-aspartate 4-semialdehyde + NADPH + H(+) [RHEA:15761]
Step 4 of 5: homoserine kinase (EC 2.7.1.39). Genes: thrB (B1526_0335, A0A2A2EH65)
  L-homoserine + ATP = O-phospho-L-homoserine + ADP + H(+) [RHEA:13985]

Pathway: L-threonine biosynthesis (amino-acid biosynthesis) in Bifidobacterium criceti.
